Organism: Faecalibacterium prausnitzii L2-6. Proteins placed by automatic annotation (unreviewed entries).

Sub-pathway: formate from pyruvate
Step 1 of 1: formate C-acetyltransferase (EC 2.3.1.54). Genes: FP2_24860 (D4K0K4)
  formate + acetyl-CoA = pyruvate + CoA [RHEA:11844]

Pathway: pyruvate fermentation (fermentation) in Faecalibacterium prausnitzii L2-6.
